One subsystem of Gut microbiome atlas model msp_1993, a genome-scale metabolic model of unclassified Clostridiales 5 (metagenomic species pangenome msp_1993): 6 reactions.
The model file names no subsystems; reactions are grouped by the subsystem or pathway that their identifiers have in BiGG, VMH, KEGG or MetaCyc, so a group may be only a fragment of its pathway.

- H2O + trans-2-Enoyl-OPC8-CoA => 3-Hydroxy-OPC8-CoA in the cytosol. rxn07679 (EC 4.2.1.17, 4.2.1.74), no gene assigned.
- NADH + H+ + 3-Oxo-OPC8-CoA => NAD + 3-Hydroxy-OPC8-CoA in the cytosol. rxn07680 (EC 1.1.1.35, 1.1.1.211), no gene assigned.
- H2O + trans-2-Enoyl-OPC6-CoA => 3-Hydroxy-OPC6-CoA in the cytosol. rxn07683 (EC 4.2.1.17, 4.2.1.74), no gene assigned.
- NADH + H+ + 3-Oxo-OPC6-CoA => NAD + 3-Hydroxy-OPC6-CoA in the cytosol. rxn07684 (EC 1.1.1.35, 1.1.1.211), no gene assigned.
- H2O + trans-2-Enoyl-OPC4-CoA => 3-Hydroxy-OPC4-CoA in the cytosol. rxn07687 (EC 4.2.1.17, 4.2.1.74), no gene assigned.
- NADH + H+ + 3-Oxo-OPC4-CoA => NAD + 3-Hydroxy-OPC4-CoA in the cytosol. rxn07688 (EC 1.1.1.35, 1.1.1.211), no gene assigned.

Subsystem: alpha-Linolenic acid metabolism